Pyrimidine metabolism in Mycoplasma haemocanis str. Illinois
Subsystem of KBase model GCF_000238995.1, a genome-scale metabolic model of Mycoplasma haemocanis str. Illinois. It holds 22 reactions and 10 genes.
The model file names no subsystems; reactions are grouped by the subsystem or pathway that their identifiers have in BiGG, VMH, KEGG or MetaCyc, so a group may be only a fragment of its pathway.

1. ATP:CMP phosphotransferase (rxn00364_c0), EC 2.7.4.14, 2.7.4.25
   ATP + CMP + H+ <-> ADP + CDP  (cytosol)
   Genes: MHC_RS00315
   KEGG R00512

2. 2'-Deoxycytidine diphosphate:oxidized-thioredoxin 2'-oxidoreductase (rxn06076_c0), EC 1.17.4.1
   CDP + trdrd -> H2O + dCDP + trdox  (cytosol)
   Genes: MHC_RS00430 and MHC_RS00420
   KEGG R02024

3. ATP:dCMP phosphotransferase (rxn01219_c0), EC 2.7.4.14, 2.7.4.25
   ATP + H+ + dCMP <-> ADP + dCDP  (cytosol)
   Genes: MHC_RS00315
   KEGG R01665

4. NADPH:oxidized-thioredoxin oxidoreductase (rxn05289_c0), EC 1.6.4.5, 1.8.1.9
   NADPH + H+ + trdox <-> NADP + trdrd  (cytosol)
   Genes: MHC_RS00290
   KEGG R02016

5. 2'-Deoxyuridine 5'-diphosphate:oxidized-thioredoxin 2'-oxidoreductase (rxn06075_c0), EC 1.17.4.1
   UDP + trdrd -> H2O + dUDP + trdox  (cytosol)
   Genes: MHC_RS00430 and MHC_RS00420
   KEGG R02018

6. ITP:cytidine 5'-phosphotransferase (rxn00707_c0), EC 2.7.1.48
   ITP + Cytidine <-> CMP + H+ + IDP  (cytosol)
   Genes: MHC_RS00315
   KEGG R00962

7. ATP:deoxyuridine 5'-phosphotransferase (rxn01518_c0), EC 2.7.1.21
   ATP + Deoxyuridine <-> ADP + H+ + dUMP  (cytosol)
   Genes: MHC_RS05840
   KEGG R02099

8. dCTP aminohydrolase (dUMP-forming) (rxn05059_c0), EC 3.5.4.30
   PPi + NH3 + H+ + dUMP -> 2 H2O + dCTP  (cytosol)
   KEGG R07307

9. 5,10-methylenetetrahydrofolate,NADPH:dUMP C-methyltransferase (rxn04464_c0), EC 2.1.1.148
   5-10-Methylenetetrahydrofolate + dUMP + FADH2 -> FAD + H+ + Tetrahydrofolate + dTMP  (cytosol)
   KEGG R06613

10. ATP:thymidine 5'-phosphotransferase (rxn01143_c0), EC 2.7.1.21
   ATP + Thymidine <-> ADP + H+ + dTMP  (cytosol)
   Genes: MHC_RS05840
   KEGG R01567

11. ATP:dTMP phosphotransferase (rxn01513_c0), EC 2.7.4.12, 2.7.4.13, 2.7.4.9
   ATP + H+ + dTMP <-> ADP + dTDP  (cytosol)
   Genes: MHC_RS00170
   KEGG R02094

12. deoxyuridine:orthophosphate 2-deoxy-D-ribosyltransferase (rxn01799_c0), EC 2.4.2.1, 2.4.2.23, 2.4.2.3
   Phosphate + Deoxyuridine <-> Uracil + deoxyribose-1-phosphate  (cytosol)
   Genes: MHC_RS01025
   KEGG R02484

13. uracil hydro-lyase (adding D-ribose 5-phosphate;pseudouridine-5'-phosphate-forming) (rxn00776_c0), EC 3.2.-.-, 4.2.1.70
   Uracil + ribose-5-phosphate -> H2O + Pseudouridine 5'-phosphate  (cytosol)
   Genes: MHC_RS05710
   KEGG R01055

14. UMP:diphosphate phospho-alpha-D-ribosyltransferase (rxn00711_c0), EC 2.4.2.9
   Uracil + PRPP -> PPi + H+ + UMP  (cytosol)
   Genes: MHC_RS05870
   KEGG R00966

15. UTP:uridine 5'-phosphotransferase (rxn00712_c0), EC 2.7.1.48
   UDP + H+ + UMP -> UTP + Uridine  (cytosol)
   KEGG R00967

16. UTP:L-glutamine amido-ligase (ADP-forming) (rxn00412_c0), EC 6.3.4.2
   H2O + ATP + L-Glutamine + UTP <-> ADP + Phosphate + L-Glutamate + CTP + 2 H+  (cytosol)
   Genes: MHC_RS05295
   KEGG R00573

17. UTP:ammonia ligase(ADP-forming) (rxn00410_c0), EC 6.3.4.2
   ATP + NH3 + UTP <-> ADP + Phosphate + CTP + 2 H+  (cytosol)
   Genes: MHC_RS05295
   KEGG R00571

18. (S)-Dihydroorotate amidohydrolase (rxn01465_c0), EC 3.5.2.3
   H+ + N-Carbamoyl-L-aspartate -> H2O + S-Dihydroorotate  (cytosol)
   KEGG R01993

19. (S)-dihydroorotate:fumarate oxidoreductase (rxn01360_c0), EC 1.3.3.1, 1.3.98.1
   O2 + S-Dihydroorotate -> H2O2 + Orotate  (cytosol)
   KEGG R01867

20. Orotidine-5'-phosphate:diphosphate phospho-alpha-D-ribosyl-transferase (rxn01362_c0), EC 2.4.2.10
   PRPP + Orotate -> PPi + H+ + Orotidylic acid  (cytosol)
   KEGG R01870

21. orotidine-5'-phosphate carboxy-lyase (UMP-forming) (rxn00710_c0), EC 4.1.1.23
   H+ + Orotidylic acid -> CO2 + UMP  (cytosol)
   KEGG R00965

22. CTP diphosphohydrolase (diphosphate-forming) (rxn00367_c0), EC 3.6.1.-, 3.6.1.65, 3.6.1.8
   PPi + CMP + 2 H+ -> H2O + CTP  (cytosol)
   KEGG R00515